Glycine biosynthesis in Helcococcus kunzii ATCC 51366

Class: Amino-acid biosynthesis. Proteins placed by automatic annotation (unreviewed entries).

Sub-pathway: glycine from L-serine
Step 1 of 1: glycine hydroxymethyltransferase (EC 2.1.2.1). Genes: glyA (HMPREF9709_00796, H3NN85)
  (6R)-5,10-methylene-5,6,7,8-tetrahydrofolate + glycine + H2O = (6S)-5,6,7,8-tetrahydrofolate + L-serine [RHEA:15481]
